Organism: Neorickettsia sennetsu Miyayama, genome GCF_000013165.1 (Alphaproteobacteria); 6 of 18 orthologous groups of one pathway present.

- FbaB, Fructose bisphosphate aldolase, class IA (COG1830; EC 4.1.2.13): NSE_RS00555 (WP_041917545.1, 297 aa)
  beta-D-fructose 1,6-bisphosphate = D-glyceraldehyde 3-phosphate + dihydroxyacetone phosphate
- TpiA, Triosephosphate isomerase (COG0149; EC 5.3.1.1): NSE_RS01015 (WP_049821595.1, 251 aa)
  D-glyceraldehyde 3-phosphate = dihydroxyacetone phosphate
- GapA, Glyceraldehyde-3-phosphate dehydrogenase (COG0057; EC 1.2.1.12): NSE_RS01760 (WP_041917497.1, 334 aa)
  D-glyceraldehyde 3-phosphate + phosphate + NAD(+) = (2R)-3-phospho-glyceroyl phosphate + NADH + H(+)
- Pgk, 3-phosphoglycerate kinase (COG0126; EC 2.7.2.3): NSE_RS01765 (WP_011451827.1, 375 aa)
  (2R)-3-phosphoglycerate + ATP = (2R)-3-phospho-glyceroyl phosphate + ADP
- GpmI, Phosphoglycerate mutase, BPG-independent (COG0696; EC 5.4.2.12): NSE_RS03630 (WP_011452263.1, 490 aa)
  (2R)-2-phosphoglycerate = (2R)-3-phosphoglycerate
- Eno, Enolase (COG0148; EC 4.2.1.11): NSE_RS02975 (WP_011452115.1, 413 aa)
  (2R)-2-phosphoglycerate = phosphoenolpyruvate + H2O
Not found in this genome: Glk (COG0837), Hxk (COG5026), Pgi (COG0166), OxdD (COG2140), PfkA (COG0205), RbsK (COG0524), Pfk2 (COG4809), Fba (COG0191), Fba1 (COG3588), GpmA (COG0588), ApgM (COG3635), PykF (COG0469)

Pathway or system: Glycolysis.
